EMBL GEMs Streptomyces davawensis JCM 4913: Galactose metabolism
Organism: Streptomyces davawensis JCM 4913
3 reactions and 2 genes.
The model file names no subsystems; reactions are grouped by the subsystem or pathway that their identifiers have in BiGG, VMH, KEGG or MetaCyc, so a group may be only a fragment of its pathway.

- Alpha-D-Galactose 1-phosphate + H+ + UTP <=> Diphosphate + UDPgalactose in the cytosol. Galactose 1 phosphate uridylyltransferase (EC 2.7.7.64), encoded by WP_015659855.1.
- H2O + Tryptophanyl-beta-D-glucuronide => D-Glucuronate + H+ + L-Tryptophan in the cytosol. Beta-glucuronidase (tryptophanyl), encoded by WP_015655431.1.
- L-Tryptophan + UDP-D-glucuronate <=> UDP + Tryptophanyl-beta-D-glucuronide in the cytosol. Glucuronosyltransferase (tryptophanyl), no gene assigned.